Organism: Tamlana carrageenivorans UJ94, genome GCF_002893765.1 (Bacteroidota); 10 of 12 orthologous groups of one pathway present.

- ArgA, N-acetylglutamate synthase (COG1246; EC 2.3.1.1): C1A40_RS15990 (WP_102996774.1, 154 aa), C1A40_RS18020 (WP_102997087.1, 163 aa)
  L-glutamate + acetyl-CoA = N-acetyl-L-glutamate + CoA + H(+)
- ArgB, N-acetylglutamate kinase (COG0548; EC 2.7.2.8): C1A40_RS09585 (WP_102995708.1, 260 aa)
  N-acetyl-L-glutamate + ATP = N-acetyl-L-glutamyl 5-phosphate + ADP
- ArgC, N-acetyl-gamma-glutamylphosphate reductase (COG0002; EC 1.2.1.38): C1A40_RS09560 (WP_102995703.1, 325 aa)
  N-acetyl-L-glutamate 5-semialdehyde + phosphate + NADP(+) = N-acetyl-L-glutamyl 5-phosphate + NADPH + H(+)
- ArgD, Acetylornithine aminotransferase (COG4992; EC 2.6.1.11;EC 2.6.1.17): C1A40_RS09565 (WP_102995704.1, 388 aa), C1A40_RS14095 (WP_102997227.1, 414 aa), C1A40_RS17700 (WP_102997035.1, 394 aa)
  N(2)-acetyl-L-ornithine + 2-oxoglutarate = N-acetyl-L-glutamate 5-semialdehyde + L-glutamate; N-succinyl-(2S,6S)-2,6-diaminopimelate + 2-oxoglutarate = (S)-2-succinylamino-6-oxoheptanedioate + L-glutamate
- ArgE, Acetylornithine deacetylase (COG0624; EC 3.5.1.16): C1A40_RS08275 (WP_102995492.1, 462 aa), C1A40_RS09590 (WP_102995709.1, 353 aa)
  N(2)-acetyl-L-ornithine + H2O = L-ornithine + acetate
- CarA, Carbamoylphosphate synthase small subunit (COG0505; EC 6.3.5.5): C1A40_RS03675 (WP_102994724.1, 367 aa)
  hydrogencarbonate + L-glutamine + 2 ATP + H2O = carbamoyl phosphate + L-glutamate + 2 ADP + phosphate + 2 H(+)
- CarB, Carbamoylphosphate synthase large subunit (COG0458; EC 6.3.5.5): C1A40_RS01245 (WP_102994308.1, 951 aa)
  hydrogencarbonate + L-glutamine + 2 ATP + H2O = carbamoyl phosphate + L-glutamate + 2 ADP + phosphate + 2 H(+)
- ArgF, Ornithine carbamoyltransferase (COG0078; EC 2.1.3.3): C1A40_RS09580 (WP_102995707.1, 312 aa)
  carbamoyl phosphate + L-ornithine = L-citrulline + phosphate + H(+)
- ArgG, Argininosuccinate synthase (COG0137; EC 6.3.4.5): C1A40_RS09555 (WP_102995702.1, 392 aa)
  L-citrulline + L-aspartate + ATP = 2-(N(omega)-L-arginino)succinate + AMP + diphosphate + H(+)
- ArgH, Argininosuccinate lyase (COG0165; EC 4.3.2.1): C1A40_RS09595 (WP_102995710.1, 424 aa)
  2-(N(omega)-L-arginino)succinate = fumarate + L-arginine
Not found in this genome: ArgJ (COG1364), ArgD (COG0160)

Pathway or system: Arginine biosynthesis.
